Fatty acid synthesis in Xanthomonas massiliensis CSUR P2129
Subsystem of AGORA2 Xanthomonas massiliensis CSUR P2129, a genome-scale metabolic model of Xanthomonas massiliensis CSUR P2129, version 2.01. It holds 125 reactions and 21 genes.

1. 3-hydroxyacyl-[acyl-carrier-protein] dehydratase (n-C12:1), EC 4.2.1.59
   (R)-3-hydroxy-cis-dodec-5-enoyl-[acyl-carrier protein] => H2O + trans-3-cis-5-dodecenoyl-[acyl-carrier protein]  (cytosol)
   Genes: BN3794_RS03745

2. 3-hydroxyacyl-[acyl-carrier-protein] dehydratase (n-C14:1), EC 4.2.1.59
   (R)-3-hydroxy-cis-myristol-7-eoyl-[acyl-carrier protein] => H2O + trans-3-cis-7-myristoleoyl-[acyl-carrier protein]  (cytosol)
   Genes: BN3794_RS03745 or BN3794_RS05925

3. 3-hydroxyacyl-[acyl-carrier-protein] dehydratase (n-C16:1), EC 4.2.1.59
   (R)-3-hydroxy-cis-palm-9-eoyl-[acyl-carrier protein] => H2O + trans-3-cis-9-palmitoleoyl-[acyl-carrier protein]  (cytosol)
   Genes: BN3794_RS03745

4. 3-hydroxyacyl-[acyl-carrier-protein] dehydratase (n-C18:1), EC 4.2.1.59
   (R)-3-hydroxy-cis-vacc-11-enoyl-[acyl-carrier protein] => H2O + trans-3-cis-11-vacceoyl-[acyl-carrier protein]  (cytosol)
   Genes: BN3794_RS03745 or BN3794_RS05925

5. 10-methyl-3-oxo-undecanoyl-ACPNADP+ oxidoreductase, EC 1.1.1.100
   10-methyl-3-oxo-undecanoyl-ACP + H+ + NADPH <=> 10-methyl-3-hydroxy-undecanoyl-ACP + NADP+  (cytosol)
   Genes: BN3794_RS01275 or BN3794_RS15140

6. 10-methyl-3-oxo-dodecanoyl-ACPNADP+ oxidoreductase, EC 1.1.1.100
   10-methyl-3-oxo-dodecanoyl-ACP + H+ + NADPH <=> 10-methyl-3-hydroxy-dodecanoyl-ACP + NADP+  (cytosol)
   Genes: BN3794_RS01275 or BN3794_RS15140

7. 10-methyl-3-hydroxy-dodecanoyl-ACP hydro-lyase, EC 4.2.1.59
   10-methyl-3-hydroxy-dodecanoyl-ACP => 10-methyl-trans-dodec-2-enoyl-ACP + H2O  (cytosol)
   Genes: BN3794_RS03745

8. 10-methyl-trans-dodec-2-enoyl-ACPNAD+ oxidoreductase (A-specific), EC 1.3.1.9
   10-methyl-trans-dodec-2-enoyl-ACP + H+ + NADH => 10-methyl-dodecanoyl-ACP + NAD+  (cytosol)
   Genes: BN3794_RS13160

9. 11-methyl-3-oxo-dodecanoyl-ACPNADP+ oxidoreductase, EC 1.1.1.100
   11-methyl-3-oxo-dodecanoyl-ACP + H+ + NADPH <=> 11-methyl-3-hydroxy-dodecanoyl-ACP + NADP+  (cytosol)
   Genes: BN3794_RS15140 or BN3794_RS01275

10. 11-methyl-3-hydroxy-dodecanoyl-ACP hydro-lyase, EC 4.2.1.59
   11-methyl-3-hydroxy-dodecanoyl-ACP => 11-methyl-trans-dodec-2-enoyl-ACP + H2O  (cytosol)
   Genes: BN3794_RS03745

11. 11-methyl-trans-dodec-2-enoyl-ACPNAD+ oxidoreductase (A-specific), EC 1.3.1.9
   11-methyl-trans-dodec-2-enoyl-ACP + H+ + NADH => 11-methyl-dodecanoyl-ACP + NAD+  (cytosol)
   Genes: BN3794_RS13160

12. 12-methyl-3-oxo-tridecanoyl-ACPNADP+ oxidoreductase, EC 1.1.1.100
   12-methyl-3-oxo-tridecanoyl-ACP + H+ + NADPH <=> 12-methyl-3-hydroxy-tridecanoyl-ACP + NADP+  (cytosol)
   Genes: BN3794_RS01275 or BN3794_RS15140

13. 12-methyl-3-oxo-tetra-decanoyl-ACPNADP+ oxidoreductase, EC 1.1.1.100
   12-methyl-3-oxo-tetra-decanoyl-ACP + H+ + NADPH <=> 12-methyl-3-hydroxy-tetra-decanoyl-ACP + NADP+  (cytosol)
   Genes: BN3794_RS01275 or BN3794_RS15140

14. 12-methyl-3-hydroxy-tetra-decanoyl-ACP hydro-lyase, EC 4.2.1.59
   12-methyl-3-hydroxy-tetra-decanoyl-ACP => 12-methyl-trans-tetra-dec-2-enoyl-ACP + H2O  (cytosol)
   Genes: BN3794_RS03745 or BN3794_RS05925

15. 12-methyl-trans-tetra-dec-2-enoyl-ACPNAD+ oxidoreductase (A-specific), EC 1.3.1.9
   12-methyl-trans-tetra-dec-2-enoyl-ACP + H+ + NADH => 12-methyl-tetra-decanoyl-ACP + NAD+  (cytosol)
   Genes: BN3794_RS13160

16. 13-methyl-3-oxo-tetra-decanoyl-ACPNADP+ oxidoreductase, EC 1.1.1.100
   13-methyl-3-oxo-tetra-decanoyl-ACP + H+ + NADPH <=> 13-methyl-3-hydroxy-tetra-decanoyl-ACP + NADP+  (cytosol)
   Genes: BN3794_RS15140 or BN3794_RS01275

17. 13-methyl-3-hydroxy-tetra-decanoyl-ACP hydro-lyase, EC 4.2.1.59
   13-methyl-3-hydroxy-tetra-decanoyl-ACP => 13-methyl-trans-tetra-dec-2-enoyl-ACP + H2O  (cytosol)
   Genes: BN3794_RS03745 or BN3794_RS05925

18. 13-methyl-trans-tetra-dec-2-enoyl-ACPNAD+ oxidoreductase (A-specific), EC 1.3.1.9
   13-methyl-trans-tetra-dec-2-enoyl-ACP + H+ + NADH => 13-methyl-tetra-decanoyl-ACP + NAD+  (cytosol)
   Genes: BN3794_RS13160

19. 14-methyl-3-oxo-pentadecanoyl-ACPNADP+ oxidoreductase, EC 1.1.1.100
   14-methyl-3-oxo-pentadecanoyl-ACP + H+ + NADPH <=> 14-methyl-3-hydroxy-pentadecanoyl-ACP + NADP+  (cytosol)
   Genes: BN3794_RS01275 or BN3794_RS15140

20. 14-methyl-3-oxo-hexa-decanoyl-ACPNADP+ oxidoreductase, EC 1.1.1.100
   14-methyl-3-oxo-hexa-decanoyl-ACP + H+ + NADPH <=> 14-methyl-3-hydroxy-hexa-decanoyl-ACP + NADP+  (cytosol)
   Genes: BN3794_RS15140 or BN3794_RS01275

21. 14-methyl-3-hydroxy-hexa-decanoyl-ACP hydro-lyase, EC 4.2.1.59
   14-methyl-3-hydroxy-hexa-decanoyl-ACP => 14-methyl-trans-hexa-dec-2-enoyl-ACP + H2O  (cytosol)
   Genes: BN3794_RS03745

22. 14-methyl-trans-hexa-dec-2-enoyl-ACPNAD+ oxidoreductase (A-specific), EC 1.3.1.9
   14-methyl-trans-hexa-dec-2-enoyl-ACP + H+ + NADH => 14-methyl-hexa-decanoyl-ACP + NAD+  (cytosol)
   Genes: BN3794_RS13160

23. 15-methyl-3-oxo-hexa-decanoyl-ACPNADP+ oxidoreductase, EC 1.1.1.100
   15-methyl-3-oxo-hexa-decanoyl-ACP + H+ + NADPH <=> 15-methyl-3-hydroxy-hexa-decanoyl-ACP + NADP+  (cytosol)
   Genes: BN3794_RS15140 or BN3794_RS01275

24. 15-methyl-3-hydroxy-hexa-decanoyl-ACP hydro-lyase, EC 4.2.1.59
   15-methyl-3-hydroxy-hexa-decanoyl-ACP => 15-methyl-trans-hexa-dec-2-enoyl-ACP + H2O  (cytosol)
   Genes: BN3794_RS03745

25. 15-methyl-trans-hexa-dec-2-enoyl-ACPNAD+ oxidoreductase (A-specific), EC 1.3.1.9
   15-methyl-trans-hexa-dec-2-enoyl-ACP + H+ + NADH => 15-methyl-hexa-decanoyl-ACP + NAD+  (cytosol)
   Genes: BN3794_RS13160

26. 4-methyl-3-oxo-pentanoyl-ACPNADP+ oxidoreductase, EC 1.1.1.100
   4-methyl-3-oxo-pentanoyl-ACP + H+ + NADPH <=> 4-methyl-3-hydroxy-pentanoyl-ACP + NADP+  (cytosol)
   Genes: BN3794_RS15140 or BN3794_RS01275

27. 4-methyl-3-oxo-hexanoyl-ACPNADP+ oxidoreductase, EC 1.1.1.100
   4-methyl-3-oxo-hexanoyl-ACP + H+ + NADPH <=> 4-methyl-3-hydroxy-hexanoyl-ACP + NADP+  (cytosol)
   Genes: BN3794_RS15140 or BN3794_RS01275

28. 4-methyl-3-hydroxy-hexanoyl-ACP hydro-lyase, EC 4.2.1.59
   4-methyl-3-hydroxy-hexanoyl-ACP => 4-methyl-trans-hex-2-enoyl-ACP + H2O  (cytosol)
   Genes: BN3794_RS03745

29. 4-methyl-trans-hex-2-enoyl-ACPNAD+ oxidoreductase (A-specific), EC 1.3.1.9
   4-methyl-trans-hex-2-enoyl-ACP + H+ + NADH => 4-methyl-hexanoyl-ACP + NAD+  (cytosol)
   Genes: BN3794_RS13160

30. 5-methyl-3-oxo-hexanoyl-ACPNADP+ oxidoreductase, EC 1.1.1.100
   5-methyl-3-oxo-hexanoyl-ACP + H+ + NADPH <=> 5-methyl-3-hydroxy-hexanoyl-ACP + NADP+  (cytosol)
   Genes: BN3794_RS15140 or BN3794_RS01275

31. 5-methyl-3-hydroxy-hexanoyl-ACP hydro-lyase, EC 4.2.1.59
   5-methyl-3-hydroxy-hexanoyl-ACP => 5-methyl-trans-hex-2-enoyl-ACP + H2O  (cytosol)
   Genes: BN3794_RS03745

32. 5-methyl-trans-hex-2-enoyl-ACPNAD+ oxidoreductase (A-specific), EC 1.3.1.9
   5-methyl-trans-hex-2-enoyl-ACP + H+ + NADH => 5-methyl-hexanoyl-ACP + NAD+  (cytosol)
   Genes: BN3794_RS13160

33. 6-methyl-3-oxo-heptanoyl-ACPNADP+ oxidoreductase, EC 1.1.1.100
   6-methyl-3-oxo-heptanoyl-ACP + H+ + NADPH <=> 6-methyl-3-hydroxy-heptanoyl-ACP + NADP+  (cytosol)
   Genes: BN3794_RS01275 or BN3794_RS15140

34. 6-methyl-3-oxo-octanoyl-ACPNADP+ oxidoreductase, EC 1.1.1.100
   6-methyl-3-oxo-octanoyl-ACP + H+ + NADPH <=> 6-methyl-3-hydroxy-octanoyl-ACP + NADP+  (cytosol)
   Genes: BN3794_RS01275 or BN3794_RS15140

35. 6-methyl-3-hydroxy-octanoyl-ACP hydro-lyase, EC 4.2.1.59
   6-methyl-3-hydroxy-octanoyl-ACP => 6-methyl-trans-oct-2-enoyl-ACP + H2O  (cytosol)
   Genes: BN3794_RS03745 or BN3794_RS05925

36. 6-methyl-trans-oct-2-enoyl-ACPNAD+ oxidoreductase (A-specific), EC 1.3.1.9
   6-methyl-trans-oct-2-enoyl-ACP + H+ + NADH => 6-methyl-octanoyl-ACP + NAD+  (cytosol)
   Genes: BN3794_RS13160

37. 7-methyl-3-oxo-octanoyl-ACPNADP+ oxidoreductase, EC 1.1.1.100
   7-methyl-3-oxo-octanoyl-ACP + H+ + NADPH <=> 7-methyl-3-hydroxy-octanoyl-ACP + NADP+  (cytosol)
   Genes: BN3794_RS15140 or BN3794_RS01275

38. 7-methyl-3-hydroxy-octanoyl-ACP hydro-lyase, EC 4.2.1.59
   7-methyl-3-hydroxy-octanoyl-ACP => 7-methyl-trans-oct-2-enoyl-ACP + H2O  (cytosol)
   Genes: BN3794_RS03745 or BN3794_RS05925

39. 7-methyl-trans-oct-2-enoyl-ACPNAD+ oxidoreductase (A-specific), EC 1.3.1.9
   7-methyl-trans-oct-2-enoyl-ACP + H+ + NADH => 7-methyl-octanoyl-ACP + NAD+  (cytosol)
   Genes: BN3794_RS13160

40. 8-methyl-3-oxo-decanoyl-ACPNADP+ oxidoreductase, EC 1.1.1.100
   8-methyl-3-oxo-decanoyl-ACP + H+ + NADPH <=> 8-methyl-3-hydroxy-decanoyl-ACP + NADP+  (cytosol)
   Genes: BN3794_RS15140 or BN3794_RS01275

41. 8-methyl-3-hydroxy-decanoyl-ACP hydro-lyase, EC 4.2.1.59
   8-methyl-3-hydroxy-decanoyl-ACP => 8-methyl-trans-dec-2-enoyl-ACP + H2O  (cytosol)
   Genes: BN3794_RS03745

42. 8-methyl-trans-dec-2-enoyl-ACPNAD+ oxidoreductase (A-specific), EC 1.3.1.9
   8-methyl-trans-dec-2-enoyl-ACP + H+ + NADH => 8-methyl-decanoyl-ACP + NAD+  (cytosol)
   Genes: BN3794_RS13160

43. 8-methyl-3-oxo-nonanoyl-ACPNADP+ oxidoreductase, EC 1.1.1.100
   8-methyl-3-oxo-nonanoyl-ACP + H+ + NADPH <=> 8-methyl-3-hydroxy-nonanoyl-ACP + NADP+  (cytosol)
   Genes: BN3794_RS15140 or BN3794_RS01275

44. 9-methyl-3-oxo-decanoyl-ACPNADP+ oxidoreductase, EC 1.1.1.100
   9-methyl-3-oxo-decanoyl-ACP + H+ + NADPH <=> 9-methyl-3-hydroxy-decanoyl-ACP + NADP+  (cytosol)
   Genes: BN3794_RS01275 or BN3794_RS15140

45. 9-methyl-3-hydroxy-decanoyl-ACP hydro-lyase, EC 4.2.1.59
   9-methyl-3-hydroxy-decanoyl-ACP => 9-methyl-trans-dec-2-enoyl-ACP + H2O  (cytosol)
   Genes: BN3794_RS03745 or BN3794_RS05925

46. 9-methyl-trans-dec-2-enoyl-ACPNAD+ oxidoreductase (A-specific), EC 1.3.1.9
   9-methyl-trans-dec-2-enoyl-ACP + H+ + NADH => 9-methyl-decanoyl-ACP + NAD+  (cytosol)
   Genes: BN3794_RS13160

47. acyl-CoA dehydrogenase (hexanoyl-CoA), EC 1.3.99.3
   FAD + Hexanoyl-CoA (n-C6:0CoA) <=> FADH2 + trans-Hex-2-enoyl-CoA  (cytosol)
   Genes: BN3794_RS10855 or BN3794_RS05495

48. 3-hydroxyacyl-CoA dehydratase (3-hydroxyhexanoyl-CoA), EC 4.2.1.17
   (S)-3-Hydroxyhexanoyl-CoA <=> H2O + trans-Hex-2-enoyl-CoA  (cytosol)
   Genes: (BN3794_RS11095 or BN3794_RS06165 or BN3794_RS00305) or BN3794_RS14245

49. acyl-CoA dehydrogenase (octanoyl-CoA), EC 1.3.3.6, 1.3.8.7, 1.3.8.8
   FAD + Octanoyl-CoA (n-C8:0CoA) <=> FADH2 + trans-Oct-2-enoyl-CoA  (cytosol)
   Genes: BN3794_RS05495 or BN3794_RS10855

50. 3-hydroxyacyl-CoA dehydratase (3-hydroxyoctanoyl-CoA), EC 4.2.1.17
   (S)-3-Hydroxyoctanoyl-CoA <=> H2O + trans-Oct-2-enoyl-CoA  (cytosol)
   Genes: (BN3794_RS11095 or BN3794_RS06165 or BN3794_RS00305) or BN3794_RS14245

51. acyl-CoA dehydrogenase (decanoyl-CoA), EC 1.3.99.3
   Decanoyl-CoA (n-C10:0CoA) + FAD <=> trans-Dec-2-enoyl-CoA + FADH2  (cytosol)
   Genes: BN3794_RS10855 or BN3794_RS05495

52. 3-hydroxyacyl-CoA dehydratase (3-hydroxydecanoyl-CoA), EC 4.2.1.17
   (S)-3-Hydroxydecanoyl-CoA <=> trans-Dec-2-enoyl-CoA + H2O  (cytosol)
   Genes: (BN3794_RS11095 or BN3794_RS06165 or BN3794_RS00305) or BN3794_RS14245

53. acyl-CoA dehydrogenase (dodecanoyl-CoA), EC 1.3.3.6, 1.3.8.7, 1.3.8.8
   Dodecanoyl-CoA (n-C12:0CoA) + FAD <=> trans-Dodec-2-enoyl-CoA + FADH2  (cytosol)
   Genes: BN3794_RS05495 or BN3794_RS10855

54. 3-hydroxyacyl-CoA dehydratase (3-hydroxydodecanoyl-CoA), EC 4.2.1.17
   (S)-3-Hydroxydodecanoyl-CoA <=> trans-Dodec-2-enoyl-CoA + H2O  (cytosol)
   Genes: (BN3794_RS00305 or BN3794_RS11095 or BN3794_RS06165) or BN3794_RS14245

55. 10-methyl-trans-undec-2-enoyl-ACPNAD+ oxidoreductase (A-specific), EC 1.3.1.9
   10-methyl-trans-undec-2-enoyl-ACP + H+ + NADH => 10-methyl-undecanoyl-ACP + NAD+  (cytosol)
   Genes: BN3794_RS13160

56. 12-methyl-trans-tridec-2-enoyl-ACPNAD+ oxidoreductase (A-specific), EC 1.3.1.9
   12-methyl-trans-tridec-2-enoyl-ACP + H+ + NADH => 12-methyl-tridecanoyl-ACP + NAD+  (cytosol)
   Genes: BN3794_RS13160

57. 14-methyl-trans-pentadec-2-enoyl-ACPNAD+ oxidoreductase (A-specific), EC 1.3.1.9
   14-methyl-trans-pentadec-2-enoyl-ACP + H+ + NADH => 14-methyl-pentadecanoyl-ACP + NAD+  (cytosol)
   Genes: BN3794_RS13160

58. 4-methyl-trans-pent-2-enoyl-ACPNAD+ oxidoreductase (A-specific), EC 1.3.1.9
   4-methyl-trans-pent-2-enoyl-ACP + H+ + NADH => 4-methyl-pentanoyl-ACP + NAD+  (cytosol)
   Genes: BN3794_RS13160

59. 6-methyl-trans-hept-2-enoyl-ACPNAD+ oxidoreductase (A-specific), EC 1.3.1.9
   6-methyl-trans-hept-2-enoyl-ACP + H+ + NADH => 6-methyl-heptanoyl-ACP + NAD+  (cytosol)
   Genes: BN3794_RS13160

60. 8-methyl-trans-non-2-enoyl-ACPNAD+ oxidoreductase (A-specific), EC 1.3.1.9
   8-methyl-trans-non-2-enoyl-ACP + H+ + NADH => 8-methyl-nonanoyl-ACP + NAD+  (cytosol)
   Genes: BN3794_RS13160

61. 3-hydroxyacyl-CoA dehydratase (3-hydroxyisobutyryl-CoA), EC 4.2.1.17
   2-Methylprop-2-enoyl-CoA + H2O => (S)-3-Hydroxyisobutyryl-CoA  (cytosol)
   Genes: BN3794_RS00305 or BN3794_RS11095 or BN3794_RS06165

62. 2-Methylprop-2-enoyl-CoA (2-Methylbut-2-enoyl-CoA), EC 4.2.1.17
   2-methylcrotonoyl-CoA(4-) + H2O <=> (2S,3S)-3-hydroxy-2-methylbutanoyl-CoA(4-)  (cytosol)
   Genes: BN3794_RS11095 or BN3794_RS06165 or BN3794_RS00305

63. 3-hydroxyacyl-CoA dehydrogenase (2-Methylacetoacetyl-CoA), EC 1.1.1.35
   (2S,3S)-3-hydroxy-2-methylbutanoyl-CoA(4-) + NAD+ <=> 2-methylacetoacetyl-CoA(4-) + H+ + NADH  (cytosol)
   Genes: BN3794_RS11095

64. Fatty-Acid- Coenzyme A Ligase (Tetradecanoate), EC 6.2.1.3
   ATP + CoA + tetradecanoate (n-C14:0) => AMP + Diphosphate + Tetradecanoyl-CoA (n-C14:0CoA)  (cytosol)
   Genes: BN3794_RS10430 or BN3794_RS07470

65. acyl-CoA dehydrogenase (tetradecanoyl-CoA), EC 1.3.3.6, 1.3.8.7, 1.3.8.8
   FAD + Tetradecanoyl-CoA (n-C14:0CoA) <=> FADH2 + trans-Tetradec-2-enoyl-CoA  (cytosol)
   Genes: BN3794_RS05495 or BN3794_RS10855

66. 3-hydroxyacyl-CoA dehydratase (3-hydroxytetradecanoyl-CoA), EC 4.2.1.17
   (S)-3-Hydroxytetradecanoyl-CoA <=> H2O + trans-Tetradec-2-enoyl-CoA  (cytosol)
   Genes: (BN3794_RS00305 or BN3794_RS06165 or BN3794_RS11095) or BN3794_RS14245

67. C160 Fatty Acid Activation, EC 6.2.1.3
   ATP + CoA + Hexadecanoate (n-C16:0) => AMP + Palmitoyl-CoA (n-C16:0CoA) + Diphosphate  (cytosol)
   Genes: BN3794_RS07470 or BN3794_RS10430

68. acyl-CoA dehydrogenase (hexadecanoyl-CoA), EC 1.3.3.6, 1.3.8.7, 1.3.8.8
   FAD + Palmitoyl-CoA (n-C16:0CoA) <=> FADH2 + trans-Hexadec-2-enoyl-CoA  (cytosol)
   Genes: BN3794_RS10855 or BN3794_RS05495

69. 3-hydroxyacyl-CoA dehydratase (3-hydroxyhexadecanoyl-CoA), EC 4.2.1.17
   (S)-3-Hydroxyhexadecanoyl-CoA <=> H2O + trans-Hexadec-2-enoyl-CoA  (cytosol)
   Genes: (BN3794_RS11095 or BN3794_RS06165 or BN3794_RS00305) or BN3794_RS14245

70. Fatty-Acid- Coenzyme A Ligase (Hexadecenoate)
   ATP + CoA + Hexadecenoate (n-C16:1) <=> AMP + Hexadecenoyl-CoA (n-C16:1CoA) + Diphosphate  (cytosol)
   Genes: BN3794_RS07470 or BN3794_RS10430

71. C180 Fatty Acid Activation, EC 6.2.1.3
   ATP + CoA + octadecanoate (n-C18:0) => AMP + Diphosphate + Stearoyl-CoA (n-C18:0CoA)  (cytosol)
   Genes: BN3794_RS10430 or BN3794_RS07470

72. C181 Fatty Acid Activation, EC 6.2.1.3
   ATP + CoA + octadecenoate (n-C18:1) => AMP + Octadecenoyl-CoA (n-C18:1CoA) + Diphosphate  (cytosol)
   Genes: BN3794_RS07470 or BN3794_RS10430

73. fatty-acid--CoA ligase (ANTEISO15), EC 6.2.1.3
   ATP + CoA + Fatty acid (Anteiso-C15:0) <=> fa4coa,Anteiso-C15:0 CoA Anteisopentadecanoyl-CoA + AMP + Diphosphate  (cytosol)
   Genes: BN3794_RS10430 or BN3794_RS07470

74. fatty-acid--CoA ligase (ANTEISO17), EC 6.2.1.3
   ATP + CoA + Fatty acid (Anteiso-C17:0) <=> fa12coa,Anteiso-C17:0 CoA Anteisoheptadecanoyl-CoA + AMP + Diphosphate  (cytosol)
   Genes: BN3794_RS07470 or BN3794_RS10430

75. fatty-acid--CoA ligase (ISO14), EC 6.2.1.3
   ATP + CoA + Fatty acid (Iso-C14:0) <=> AMP + fa1coa,Iso-C14:0 CoA Isotetradecanoyl-CoA + Diphosphate  (cytosol)
   Genes: BN3794_RS07470 or BN3794_RS10430

76. fatty-acid--CoA ligase (ISO15), EC 6.2.1.3
   ATP + CoA + Fatty acid (Iso-C15:0) <=> AMP + fa3coa,Iso-C15:0 CoA Isopentadecanoyl-CoA + Diphosphate  (cytosol)
   Genes: BN3794_RS10430 or BN3794_RS07470

77. fatty-acid--CoA ligase (ISO16), EC 6.2.1.3
   ATP + CoA + Fatty acid (iso-C16:0) <=> AMP + fa6coa,Iso-C16:0 CoA Isohexadecanoyl-CoA + Diphosphate  (cytosol)
   Genes: BN3794_RS07470 or BN3794_RS10430

78. fatty-acid--CoA ligase (ISO17), EC 6.2.1.3
   ATP + CoA + Fatty acid (Iso-C17:0) <=> AMP + fa11coa, Iso-C17:0 CoA Isoheptadecanoyl-CoA + Diphosphate  (cytosol)
   Genes: BN3794_RS07470 or BN3794_RS10430

79. 3-hydroxyacyl-CoA dehydrogenase (acetoacetyl-CoA), EC 1.1.1.35
   Acetoacetyl-CoA + H+ + NADH <=> (S)-3-hydroxybutanoyl-CoA(4-) + NAD+  (cytosol)
   Genes: BN3794_RS06595 or BN3794_RS11095 or (BN3794_RS00305 or BN3794_RS06165 or BN3794_RS11095)

80. 3-hydroxyacyl-CoA dehydratase (3-hydroxybutanoyl-CoA), EC 4.2.1.17
   (S)-3-hydroxybutanoyl-CoA(4-) <=> crotonoyl-CoA(4-) + H2O  (cytosol)
   Genes: (BN3794_RS00305 or BN3794_RS11095 or BN3794_RS06165) or BN3794_RS14245

81. 3-hydroxyacyl-CoA dehydrogenase (3-oxohexanoyl-CoA), EC 1.1.1.35
   3-Oxohexanoyl-CoA + H+ + NADH <=> (S)-3-Hydroxyhexanoyl-CoA + NAD+  (cytosol)
   Genes: BN3794_RS06595 or BN3794_RS11095

82. 3-hydroxyacyl-CoA dehydrogenase (3-oxooctanoyl-CoA), EC 1.1.1.35
   3-Oxooctanoyl-CoA + H+ + NADH <=> (S)-3-Hydroxyoctanoyl-CoA + NAD+  (cytosol)
   Genes: BN3794_RS06595

83. 3-hydroxyacyl-CoA dehydrogenase (3-oxodecanoyl-CoA), EC 1.1.1.35
   3-Oxodecanoyl-CoA + H+ + NADH <=> (S)-3-Hydroxydecanoyl-CoA + NAD+  (cytosol)
   Genes: BN3794_RS06595

84. 3-hydroxyacyl-CoA dehydrogenase (3-oxododecanoyl-CoA), EC 1.1.1.35
   3-Oxododecanoyl-CoA + H+ + NADH <=> (S)-3-Hydroxydodecanoyl-CoA + NAD+  (cytosol)
   Genes: BN3794_RS06595

85. 3-hydroxyacyl-CoA dehydrogenase (3-oxotetradecanoyl-CoA), EC 1.1.1.35
   3-Oxotetradecanoyl-CoA + H+ + NADH <=> (S)-3-Hydroxytetradecanoyl-CoA + NAD+  (cytosol)
   Genes: BN3794_RS06595

86. 3-hydroxyacyl-CoA dehydrogenase (3-oxohexadecanoyl-CoA), EC 1.1.1.35
   3-oxopalmitoyl-CoA(4-) + H+ + NADH <=> (S)-3-Hydroxyhexadecanoyl-CoA + NAD+  (cytosol)
   Genes: BN3794_RS06595

87. 3-hydroxyadipyl-CoA dehydrogenase (NADH), EC 1.1.1.35
   (3S)-3-Hydroxyadipyl-CoA + NAD+ => H+ + NADH + 3-Oxoadipyl-CoA  (cytosol)
   Genes: BN3794_RS11095

88. beta-ketoacyl-ACP synthase, EC 2.3.1.41
   Acetyl-ACP + H+ + Malonyl-[acyl-carrier protein] => acyl carrier protein + Acetoacetyl-ACP + CO2  (cytosol)
   Genes: BN3794_RS14145 or BN3794_RS12985 or BN3794_RS14140

89. acyl-[acyl-carrier-protein] synthetase  (n-C14:1), EC 6.2.1.20
   acyl carrier protein + ATP + tetradecenoate (n-C14:1) => AMP + Diphosphate + cis-tetradec-7-enoyl-[acyl-carrier protein] (n-C14:1)  (cytosol)
   Genes: BN3794_RS12990 or BN3794_RS14190

90. acyl-[acyl-carrier-protein] synthetase  (n-C16:0), EC 6.2.1.20
   acyl carrier protein + ATP + Hexadecanoate (n-C16:0) => AMP + Palmitoyl-ACP (n-C16:0ACP) + Diphosphate  (cytosol)
   Genes: BN3794_RS02245

91. 3-oxoacyl-[acyl-carrier-protein] synthase (n-C18:0), EC 2.3.1.41
   H+ + Malonyl-[acyl-carrier protein] + Palmitoyl-ACP (n-C16:0ACP) => 3-Oxooctadecanoyl-[acyl-carrier protein] + acyl carrier protein + CO2  (cytosol)
   Genes: BN3794_RS12985 or BN3794_RS14140 or BN3794_RS14145

92. 3-oxoacyl-[acyl-carrier-protein] reductase (n-C18:0), EC 1.1.1.100
   3-Oxooctadecanoyl-[acyl-carrier protein] + H+ + NADPH <=> (R)-3-Hydroxyoctadecanoyl-[acyl-carrier protein] + NADP+  (cytosol)
   Genes: (BN3794_RS01275 or BN3794_RS15140) or BN3794_RS12995

93. 3-hydroxyacyl-[acyl-carrier-protein] dehydratase (n-C18:0), EC 4.2.1.59
   (R)-3-Hydroxyoctadecanoyl-[acyl-carrier protein] => H2O + trans-octadec-2-enoyl-[acyl-carrier protein]  (cytosol)
   Genes: BN3794_RS05925

94. enoyl-[acyl-carrier-protein] reductase (NADH) (n-C18:0), EC 1.3.1.9
   H+ + NADH + trans-octadec-2-enoyl-[acyl-carrier protein] => NAD+ + Octadecanoyl-ACP (n-C18:0ACP)  (cytosol)
   Genes: BN3794_RS13160

95. acyl-[acyl-carrier-protein] synthetase  (n-C16:1)
   acyl carrier protein + ATP + Hexadecenoate (n-C16:1) => AMP + cis-hexadec-9-enoyl-[acyl-carrier protein] (n-C16:1) + Diphosphate  (cytosol)
   Genes: (BN3794_RS12990 or BN3794_RS14190) or BN3794_RS02245

96. acyl-[acyl-carrier-protein] synthetase  (n-C12:0), EC 6.2.1.20
   acyl carrier protein + ATP + laurate => AMP + Dodecanoyl-ACP (n-C12:0ACP) + Diphosphate  (cytosol)
   Genes: (BN3794_RS12990 or BN3794_RS14190) or BN3794_RS02245

97. 3-oxoacyl-[acyl-carrier-protein] synthase (n-C14:0), EC 2.3.1.41
   Dodecanoyl-ACP (n-C12:0ACP) + H+ + Malonyl-[acyl-carrier protein] => 3-Oxotetradecanoyl-[acyl-carrier protein] + acyl carrier protein + CO2  (cytosol)
   Genes: BN3794_RS14145 or BN3794_RS12985 or BN3794_RS14140

98. 3-oxoacyl-[acyl-carrier-protein] reductase (n-C14:0), EC 1.1.1.100
   3-Oxotetradecanoyl-[acyl-carrier protein] + H+ + NADPH <=> (R)-3-Hydroxytetradecanoyl-[acyl-carrier protein] + NADP+  (cytosol)
   Genes: (BN3794_RS01275 or BN3794_RS15140) or BN3794_RS12995

99. 3-hydroxyacyl-[acyl-carrier-protein] dehydratase (n-C14:0), EC 4.2.1.59
   (R)-3-Hydroxytetradecanoyl-[acyl-carrier protein] => H2O + trans-Tetradec-2-enoyl-[acyl-carrier protein]  (cytosol)
   Genes: BN3794_RS05925 or BN3794_RS03745

100. enoyl-[acyl-carrier-protein] reductase (NADH) (n-C14:0), EC 1.3.1.9
   H+ + NADH + trans-Tetradec-2-enoyl-[acyl-carrier protein] => Myristoyl-ACP (n-C14:0ACP) + NAD+  (cytosol)
   Genes: BN3794_RS13160

101. 3-oxoacyl-[acyl-carrier-protein] synthase (n-C16:0), EC 2.3.1.41
   H+ + Malonyl-[acyl-carrier protein] + Myristoyl-ACP (n-C14:0ACP) => 3-Oxohexadecanoyl-[acyl-carrier protein] + acyl carrier protein + CO2  (cytosol)
   Genes: BN3794_RS14145 or BN3794_RS12985 or BN3794_RS14140

102. 3-oxoacyl-[acyl-carrier-protein] reductase (n-C16:0), EC 1.1.1.100
   3-Oxohexadecanoyl-[acyl-carrier protein] + H+ + NADPH <=> R-3-hydroxypalmitoyl-[acyl-carrier protein] + NADP+  (cytosol)
   Genes: (BN3794_RS15140 or BN3794_RS01275) or BN3794_RS12995

103. 3-hydroxyacyl-[acyl-carrier-protein] dehydratase (n-C16:0), EC 4.2.1.59
   R-3-hydroxypalmitoyl-[acyl-carrier protein] => H2O + trans-Hexadec-2-enoyl-[acyl-carrier protein]  (cytosol)
   Genes: BN3794_RS03745

104. enoyl-[acyl-carrier-protein] reductase (NADH) (n-C16:0), EC 1.3.1.9
   H+ + NADH + trans-Hexadec-2-enoyl-[acyl-carrier protein] => NAD+ + Palmitoyl-ACP (n-C16:0ACP)  (cytosol)
   Genes: BN3794_RS13160

105. acyl-[acyl-carrier-protein] synthetase  (n-C10:0), EC 6.2.1.20
   acyl carrier protein + ATP + Decanoate (n-C10:0) => AMP + Decanoyl-ACP (n-C10:0ACP) + Diphosphate  (cytosol)
   Genes: (BN3794_RS14190 or BN3794_RS12990) or BN3794_RS02245

106. 3-oxoacyl-[acyl-carrier-protein] synthase (n-C12:0), EC 2.3.1.41
   Decanoyl-ACP (n-C10:0ACP) + H+ + Malonyl-[acyl-carrier protein] => 3-Oxododecanoyl-[acyl-carrier protein] + acyl carrier protein + CO2  (cytosol)
   Genes: BN3794_RS14145 or BN3794_RS12985 or BN3794_RS14140

107. 3-oxoacyl-[acyl-carrier-protein] reductase (n-C12:0), EC 1.1.1.100
   3-Oxododecanoyl-[acyl-carrier protein] + H+ + NADPH <=> (R)-3-Hydroxydodecanoyl-[acyl-carrier protein] + NADP+  (cytosol)
   Genes: (BN3794_RS15140 or BN3794_RS01275) or BN3794_RS12995

108. 3-hydroxyacyl-[acyl-carrier-protein] dehydratase (n-C12:0), EC 4.2.1.59
   (R)-3-Hydroxydodecanoyl-[acyl-carrier protein] => H2O + trans-Dodec-2-enoyl-[acyl-carrier protein]  (cytosol)
   Genes: BN3794_RS05925 or BN3794_RS03745

109. enoyl-[acyl-carrier-protein] reductase (NADH) (n-C12:0), EC 1.3.1.9
   H+ + NADH + trans-Dodec-2-enoyl-[acyl-carrier protein] => Dodecanoyl-ACP (n-C12:0ACP) + NAD+  (cytosol)
   Genes: BN3794_RS13160

110. acyl-[acyl-carrier-protein] synthetase  (n-C8:0), EC 6.2.1.
   acyl carrier protein + ATP + octanoate (n-C8:0) => AMP + Octanoyl-ACP (n-C8:0ACP) + Diphosphate  (cytosol)
   Genes: BN3794_RS02245

111. 3-oxoacyl-[acyl-carrier-protein] synthase (n-C10:0), EC 2.3.1.41
   H+ + Malonyl-[acyl-carrier protein] + Octanoyl-ACP (n-C8:0ACP) => 3-Oxodecanoyl-[acyl-carrier protein] + acyl carrier protein + CO2  (cytosol)
   Genes: BN3794_RS14145 or BN3794_RS12985 or BN3794_RS14140

112. 3-oxoacyl-[acyl-carrier-protein] reductase (n-C10:0), EC 1.1.1.100
   3-Oxodecanoyl-[acyl-carrier protein] + H+ + NADPH <=> (R)-3-Hydroxydecanoyl-[acyl-carrier protein] + NADP+  (cytosol)
   Genes: (BN3794_RS15140 or BN3794_RS01275) or BN3794_RS12995

113. 3-hydroxyacyl-[acyl-carrier-protein] dehydratase (n-C10:0), EC 4.2.1.59
   (R)-3-Hydroxydecanoyl-[acyl-carrier protein] => H2O + trans-Dec-2-enoyl-[acyl-carrier protein]  (cytosol)
   Genes: BN3794_RS03745

114. enoyl-[acyl-carrier-protein] reductase (NADH) (n-C10:0), EC 1.3.1.9
   H+ + NADH + trans-Dec-2-enoyl-[acyl-carrier protein] => Decanoyl-ACP (n-C10:0ACP) + NAD+  (cytosol)
   Genes: BN3794_RS13160

115. 3-oxoacyl-[acyl-carrier-protein] reductase (n-C4:0), EC 1.1.1.100
   Acetoacetyl-ACP + H+ + NADPH <=> (3R)-3-Hydroxyacyl-[acyl-carrier protein] + NADP+  (cytosol)
   Genes: (BN3794_RS01275 or BN3794_RS15140) or BN3794_RS12995

116. 3-hydroxyacyl-[acyl-carrier-protein] dehydratase (n-C4:0), EC 4.2.1.59
   (3R)-3-Hydroxyacyl-[acyl-carrier protein] => But-2-enoyl-[acyl-carrier protein] + H2O  (cytosol)
   Genes: BN3794_RS03745

117. enoyl-[acyl-carrier-protein] reductase (NADH) (n-C4:0), EC 1.3.1.9
   But-2-enoyl-[acyl-carrier protein] + H+ + NADH => Butyryl-ACP (n-C4:0ACP) + NAD+  (cytosol)
   Genes: BN3794_RS13160

118. 3-oxoacyl-[acyl-carrier-protein] synthase (n-C6:0), EC 2.3.1.41
   Butyryl-ACP (n-C4:0ACP) + H+ + Malonyl-[acyl-carrier protein] => 3-Oxohexanoyl-[acyl-carrier protein] + acyl carrier protein + CO2  (cytosol)
   Genes: BN3794_RS14145 or BN3794_RS12985 or BN3794_RS14140

119. 3-oxoacyl-[acyl-carrier-protein] reductase (n-C6:0), EC 1.1.1.100
   3-Oxohexanoyl-[acyl-carrier protein] + H+ + NADPH <=> (R)-3-Hydroxyhexanoyl-[acyl-carrier protein] + NADP+  (cytosol)
   Genes: (BN3794_RS15140 or BN3794_RS01275) or BN3794_RS12995

120. 3-hydroxyacyl-[acyl-carrier-protein] dehydratase (n-C6:0), EC 4.2.1.59
   (R)-3-Hydroxyhexanoyl-[acyl-carrier protein] => H2O + trans-Hex-2-enoyl-[acyl-carrier protein]  (cytosol)
   Genes: BN3794_RS05925 or BN3794_RS03745

121. enoyl-[acyl-carrier-protein] reductase (NADH) (n-C6:0), EC 1.3.1.9
   H+ + NADH + trans-Hex-2-enoyl-[acyl-carrier protein] => Hexanoyl-ACP (n-C6:0ACP) + NAD+  (cytosol)
   Genes: BN3794_RS13160

122. 3-oxoacyl-[acyl-carrier-protein] synthase (n-C8:0), EC 2.3.1.41
   H+ + Hexanoyl-ACP (n-C6:0ACP) + Malonyl-[acyl-carrier protein] => 3-Oxooctanoyl-[acyl-carrier protein] + acyl carrier protein + CO2  (cytosol)
   Genes: BN3794_RS14145 or BN3794_RS12985 or BN3794_RS14140

123. 3-oxoacyl-[acyl-carrier-protein] reductase (n-C8:0), EC 1.1.1.100
   3-Oxooctanoyl-[acyl-carrier protein] + H+ + NADPH <=> (R)-3-Hydroxyoctanoyl-[acyl-carrier protein] + NADP+  (cytosol)
   Genes: (BN3794_RS01275 or BN3794_RS15140) or BN3794_RS12995

124. 3-hydroxyacyl-[acyl-carrier-protein] dehydratase (n-C8:0), EC 4.2.1.59
   (R)-3-Hydroxyoctanoyl-[acyl-carrier protein] => H2O + trans-Oct-2-enoyl-[acyl-carrier protein]  (cytosol)
   Genes: BN3794_RS03745 or BN3794_RS05925

125. enoyl-[acyl-carrier-protein] reductase (NADH) (n-C8:0), EC 1.3.1.9
   H+ + NADH + trans-Oct-2-enoyl-[acyl-carrier protein] => NAD+ + Octanoyl-ACP (n-C8:0ACP)  (cytosol)
   Genes: BN3794_RS13160